# Purine metabolism - Symmachiella dynata
KEGG pathway sdyn00230
Organism: Symmachiella dynata (Prokaryotes > Bacteria > Planctomycetota > Symmachiella)
Projected from a reference pathway through KEGG orthologs, so not all of it need apply to this organism.
Class: Metabolism > Nucleotide metabolism

## Guanine ribonucleotide biosynthesis, IMP => GDP,GTP (module M00050, complete in this genome)
(1) IMP => Xanthosine 5'-phosphate. IMP + NAD+ + H2O <=> Xanthosine 5'-phosphate + NADH + H+ (R01130, EC 1.1.1.205). Catalysed by IMP dehydrogenase: guaB_2 (Mal52_15940).
(2) Xanthosine 5'-phosphate => GMP. ATP + Xanthosine 5'-phosphate + Ammonia <=> AMP + Diphosphate + GMP (R01230, EC 6.3.5.2). Catalysed by GMP synthase (glutamine-hydrolysing): guaA_1 (Mal52_14510), guaA_2 (Mal52_23770). Alternatively: ATP + Xanthosine 5'-phosphate + L-Glutamine + H2O <=> AMP + Diphosphate + GMP + L-Glutamate (R01231, EC 6.3.5.2). Catalysed by GMP synthase (glutamine-hydrolysing): guaA_1, guaA_2.
(3) GMP <=> GDP. ATP + GMP <=> ADP + GDP (R00332, EC 2.7.4.8). Catalysed by guanylate kinase: gmk (Mal52_48080).
(4) GDP <=> GTP. ATP + GDP <=> ADP + GTP (R00330, EC 2.7.4.6). Catalysed by nucleoside-diphosphate kinase: ndk (Mal52_36720).

## Adenine ribonucleotide biosynthesis, IMP => ADP,ATP (module M00049, complete in this genome)
(1) IMP => N6-(1,2-Dicarboxyethyl)-AMP. GTP + IMP + L-Aspartate <=> GDP + Orthophosphate + N6-(1,2-Dicarboxyethyl)-AMP (R01135, EC 6.3.4.4). Catalysed by adenylosuccinate synthase: purA_1 (Mal52_13210), purA_2 (Mal52_53460).
(2) N6-(1,2-Dicarboxyethyl)-AMP => AMP. N6-(1,2-Dicarboxyethyl)-AMP <=> Fumarate + AMP (R01083, EC 4.3.2.2). Catalysed by adenylosuccinate lyase: purB (Mal52_56530).
(3) AMP <=> ADP. ATP + AMP <=> 2 ADP (R00127, EC 2.7.4.3). Catalysed by adenylate kinase: adk_1 (Mal52_57910), adk_2 (Mal52_62070).
(4) ADP <=> ATP. ATP + NDP <=> ADP + Nucleoside triphosphate (R00331, EC 2.7.4.6). Catalysed by nucleoside-diphosphate kinase: ndk.

## Guanine ribonucleotide degradation, GMP => Urate (module M00959, complete in this genome)
(1) GMP => Guanosine. GMP + H2O <=> Guanosine + Orthophosphate (R01227, EC 3.1.3.5). Catalysed by 5'-nucleotidase: yutF (Mal52_28570); 5'/3'-nucleotidase: surE_1 (Mal52_24330), surE_2 (Mal52_61860).
(2) Guanosine <=> Guanine. Guanosine + Orthophosphate <=> Guanine + alpha-D-Ribose 1-phosphate (R02147, EC 2.4.2.1). Catalysed by purine-nucleoside phosphorylase: punA (Mal52_49260).
(3) Guanine => Xanthine. Guanine + H2O <=> Xanthine + Ammonia (R01676, EC 3.5.4.3). Catalysed by guanine deaminase: guaD_2 (Mal52_29750).
(4) Xanthine => Urate. Xanthine + NAD+ + H2O <=> Urate + NADH + H+ (R02103, EC 1.17.1.4). Catalysed by xanthine dehydrogenase YagR molybdenum-binding subunit: xdhA (Mal52_18920); xanthine dehydrogenase YagS FAD-binding subunit: cutM (Mal52_18910); xanthine dehydrogenase YagT iron-sulfur-binding subunit: cutS (Mal52_18930).

## De novo purine biosynthesis, PRPP + glutamine => IMP (module M00048, partly present)
(1) 5-Phospho-alpha-D-ribose 1-diphosphate + L-Glutamine => 5-Phosphoribosylamine. 5-Phosphoribosylamine + Diphosphate + L-Glutamate <=> L-Glutamine + 5-Phospho-alpha-D-ribose 1-diphosphate + H2O (R01072, EC 2.4.2.14). Catalysed by amidophosphoribosyltransferase: purF (Mal52_54760).
(2) 5-Phosphoribosylamine => 5'-Phosphoribosylglycinamide. ATP + 5-Phosphoribosylamine + Glycine <=> ADP + Orthophosphate + 5'-Phosphoribosylglycinamide (R04144, EC 6.3.4.13). Catalysed by phosphoribosylamine---glycine ligase: purD (Mal52_17630).
(3) 5'-Phosphoribosylglycinamide => 5'-Phosphoribosyl-N-formylglycinamide. 10-Formyltetrahydrofolate + 5'-Phosphoribosylglycinamide <=> Tetrahydrofolate + 5'-Phosphoribosyl-N-formylglycinamide (R04325, EC 2.1.2.2). Catalysed by phosphoribosylglycinamide formyltransferase 1: purN (Mal52_24050).
(4) 5'-Phosphoribosyl-N-formylglycinamide => 2-(Formamido)-N1-(5'-phosphoribosyl)acetamidine. ATP + 5'-Phosphoribosyl-N-formylglycinamide + L-Glutamine + H2O <=> ADP + Orthophosphate + 2-(Formamido)-N1-(5'-phosphoribosyl)acetamidine + L-Glutamate (R04463, EC 6.3.5.3). Catalysed by phosphoribosylformylglycinamidine synthase subunit PurQ / glutaminase: purQ (Mal52_07090); phosphoribosylformylglycinamidine synthase subunit PurSL: purL (Mal52_02540).
(5) 2-(Formamido)-N1-(5'-phosphoribosyl)acetamidine => Aminoimidazole ribotide. ATP + 2-(Formamido)-N1-(5'-phosphoribosyl)acetamidine <=> ADP + Orthophosphate + Aminoimidazole ribotide (R04208, EC 6.3.3.1). Catalysed by phosphoribosylformylglycinamidine cyclo-ligase: purM (Mal52_01960).
(6) Aminoimidazole ribotide => 5-Carboxyamino-1-(5-phospho-D-ribosyl)imidazole. Reaction R07404. No gene is listed for this step.
(7) 5-Carboxyamino-1-(5-phospho-D-ribosyl)imidazole <=> 1-(5-Phospho-D-ribosyl)-5-amino-4-imidazolecarboxylate (R07405, EC 5.4.99.18). Catalysed by 5-(carboxyamino)imidazole ribonucleotide mutase: purE (Mal52_26440).
(8) 1-(5-Phospho-D-ribosyl)-5-amino-4-imidazolecarboxylate <=> 1-(5'-Phosphoribosyl)-5-amino-4-(N-succinocarboxamide)-imidazole. ATP + 1-(5-Phospho-D-ribosyl)-5-amino-4-imidazolecarboxylate + L-Aspartate <=> ADP + Orthophosphate + 1-(5'-Phosphoribosyl)-5-amino-4-(N-succinocarboxamide)-imidazole (R04591, EC 6.3.2.6). Catalysed by phosphoribosylaminoimidazole-succinocarboxamide synthase: purC (Mal52_38890).
(9) 1-(5'-Phosphoribosyl)-5-amino-4-(N-succinocarboxamide)-imidazole <=> 1-(5'-Phosphoribosyl)-5-amino-4-imidazolecarboxamide. 1-(5'-Phosphoribosyl)-5-amino-4-(N-succinocarboxamide)-imidazole <=> Fumarate + 1-(5'-Phosphoribosyl)-5-amino-4-imidazolecarboxamide (R04559, EC 4.3.2.2). Catalysed by adenylosuccinate lyase: purB.
(10) 1-(5'-Phosphoribosyl)-5-amino-4-imidazolecarboxamide => 1-(5'-Phosphoribosyl)-5-formamido-4-imidazolecarboxamide. 10-Formyltetrahydrofolate + 1-(5'-Phosphoribosyl)-5-amino-4-imidazolecarboxamide <=> Tetrahydrofolate + 1-(5'-Phosphoribosyl)-5-formamido-4-imidazolecarboxamide (R04560, EC 2.1.2.3). Catalysed by phosphoribosylaminoimidazolecarboxamide formyltransferase / IMP cyclohydrolase: purH (Mal52_07660).
(11) 1-(5'-Phosphoribosyl)-5-formamido-4-imidazolecarboxamide <=> IMP. IMP + H2O <=> 1-(5'-Phosphoribosyl)-5-formamido-4-imidazolecarboxamide (R01127, EC 3.5.4.10). Catalysed by phosphoribosylaminoimidazolecarboxamide formyltransferase / IMP cyclohydrolase: purH.

## Adenine ribonucleotide degradation, AMP => Urate (module M00958, partly present)
(1) AMP => IMP. Reaction R00181. No gene is listed for this step.
(2) IMP => Inosine. IMP + H2O <=> Inosine + Orthophosphate (R01126, EC 3.1.3.5). Catalysed by 5'-nucleotidase: yutF; 5'/3'-nucleotidase: surE_1, surE_2.
(3) From the substrate of step 1: AMP => Adenosine. AMP + H2O <=> Adenosine + Orthophosphate (R00183, EC 3.1.3.5). Catalysed by 5'-nucleotidase: yutF; 5'/3'-nucleotidase: surE_1, surE_2.
(4) Adenosine => Inosine. Reaction R01560. No gene is listed for this step.
(5) Inosine <=> Hypoxanthine. Inosine + Orthophosphate <=> Hypoxanthine + alpha-D-Ribose 1-phosphate (R01863, EC 2.4.2.1). Catalysed by purine-nucleoside phosphorylase: punA.
(6) Hypoxanthine => Xanthine. Hypoxanthine + NAD+ + H2O <=> Xanthine + NADH + H+ (R01768, EC 1.17.1.4). Catalysed by xanthine dehydrogenase YagR molybdenum-binding subunit: xdhA; xanthine dehydrogenase YagS FAD-binding subunit: cutM; xanthine dehydrogenase YagT iron-sulfur-binding subunit: cutS.
(7) Xanthine => Urate. Reaction R02103 (xdhA, cutM, cutS), as in step 4 of module M00959.

## Deoxyribonucleotide biosynthesis, ADP/GDP/CDP/UDP => dATP/dGTP/dCTP/dUTP (module M00053, partly present)
(1) ADP => dADP. dADP + Thioredoxin disulfide + H2O <=> Thioredoxin + ADP (R02017, EC 1.17.4.1). Catalysed by ribonucleoside-diphosphate reductase alpha chain: nrdJ (Mal52_55360).
(2) dADP <=> dATP. ATP + dADP <=> ADP + dATP (R01137, EC 2.7.4.6). Catalysed by nucleoside-diphosphate kinase: ndk.
(3) New starting compound: GDP => dGDP. dGDP + Thioredoxin disulfide + H2O <=> GDP + Thioredoxin (R02019, EC 1.17.4.1). Catalysed by ribonucleoside-diphosphate reductase alpha chain: nrdJ.
(4) dGDP <=> dGTP. ATP + dGDP <=> ADP + dGTP (R01857, EC 2.7.4.6). Catalysed by nucleoside-diphosphate kinase: ndk.
(5) New starting compound: CDP => dCDP. dCDP + Thioredoxin disulfide + H2O <=> Thioredoxin + CDP (R02024, EC 1.17.4.1). Catalysed by ribonucleoside-diphosphate reductase alpha chain: nrdJ.
(6) dCDP => dCTP. ATP + dCDP <=> ADP + dCTP (R02326, EC 2.7.4.6). Catalysed by nucleoside-diphosphate kinase: ndk.
(7) New starting compound: UDP => dUDP. dUDP + Thioredoxin disulfide + H2O <=> Thioredoxin + UDP (R02018, EC 1.17.4.1). Catalysed by ribonucleoside-diphosphate reductase alpha chain: nrdJ.
(8) dUDP => dUTP. ATP + dUDP <=> ADP + dUTP (R02331, EC 2.7.4.6). Catalysed by nucleoside-diphosphate kinase: ndk.

## Further reactions
  D-Ribose 5-phosphate => 5-Phospho-alpha-D-ribose 1-diphosphate. ATP + D-Ribose 5-phosphate <=> AMP + 5-Phospho-alpha-D-ribose 1-diphosphate (R01049, EC 2.7.6.1). Catalysed by ribose-phosphate pyrophosphokinase: prs_1 (Mal52_56370), prs_2 (Mal52_62050).
  1-(5'-Phosphoribosyl)-5-amino-4-imidazolecarboxamide <=> 5-Amino-4-imidazolecarboxyamide. 1-(5'-Phosphoribosyl)-5-amino-4-imidazolecarboxamide + Diphosphate <=> 5-Amino-4-imidazolecarboxyamide + 5-Phospho-alpha-D-ribose 1-diphosphate (R04378, EC 2.4.2.7). Catalysed by adenine phosphoribosyltransferase: apt (Mal52_37700).
  Hypoxanthine => IMP. IMP + Diphosphate <=> Hypoxanthine + 5-Phospho-alpha-D-ribose 1-diphosphate (R01132, EC 2.4.2.8). Catalysed by hypoxanthine phosphoribosyltransferase: hpt (Mal52_53530).
  Adenine <=> Deoxyadenosine. Deoxyadenosine + Orthophosphate <=> Adenine + 2-Deoxy-D-ribose 1-phosphate (R02557, EC 2.4.2.1). Catalysed by purine-nucleoside phosphorylase: punA.
  dAMP <=> dADP. ATP + dAMP <=> ADP + dADP (R01547, EC 2.7.4.3). Catalysed by adenylate kinase: adk_1, adk_2.
  dAMP <=> Deoxyadenosine. dAMP + H2O <=> Deoxyadenosine + Orthophosphate (R02088, EC 3.1.3.5). Catalysed by 5'-nucleotidase: yutF; 5'/3'-nucleotidase: surE_1, surE_2.
  Deoxyinosine <=> Hypoxanthine. Deoxyinosine + Orthophosphate <=> Hypoxanthine + 2-Deoxy-D-ribose 1-phosphate (R02748, EC 2.4.2.1). Catalysed by purine-nucleoside phosphorylase: punA.
  AMP <=> Adenine. AMP + Diphosphate <=> Adenine + 5-Phospho-alpha-D-ribose 1-diphosphate (R00190, EC 2.4.2.7). Catalysed by adenine phosphoribosyltransferase: apt.
  Adenosine <=> Adenine. Adenosine + Orthophosphate <=> Adenine + alpha-D-Ribose 1-phosphate (R01561, EC 2.4.2.1). Catalysed by purine-nucleoside phosphorylase: punA.
  Xanthine => Xanthosine 5'-phosphate. Xanthosine 5'-phosphate + Diphosphate <=> Xanthine + 5-Phospho-alpha-D-ribose 1-diphosphate (R02142, EC 2.4.2.8). Catalysed by hypoxanthine phosphoribosyltransferase: hpt.
  Xanthosine 5'-phosphate => Xanthosine. Xanthosine 5'-phosphate + H2O <=> Xanthosine + Orthophosphate (R02719, EC 3.1.3.5). Catalysed by 5'-nucleotidase: yutF; 5'/3'-nucleotidase: surE_1, surE_2.
  Xanthosine <=> Xanthine. Xanthosine + Orthophosphate <=> Xanthine + alpha-D-Ribose 1-phosphate (R02297, EC 2.4.2.1). Catalysed by purine-nucleoside phosphorylase: punA.
  ADP => P1,P4-Bis(5'-adenosyl)tetraphosphate. ADP + ATP <=> Orthophosphate + P1,P4-Bis(5'-adenosyl)tetraphosphate (R00126, EC 2.7.7.53). Catalysed by ATP adenylyltransferase: Mal52_04020.
  ATP => AMP. ATP + H2O <=> AMP + Diphosphate (R00087, EC 3.6.1.9). Catalysed by nucleoside triphosphate diphosphatase: mazG (Mal52_18460).
  ATP => 3',5'-Cyclic AMP. ATP <=> 3',5'-Cyclic AMP + Diphosphate (R00089, EC 4.6.1.1). Catalysed by adenylate cyclase: cyaA (Mal52_43640), cya_2 (Mal52_54940); adenylate cyclase, class 2: Mal52_14370.
  3',5'-Cyclic AMP => AMP. 3',5'-Cyclic AMP + H2O <=> AMP (R00191, EC 3.1.4.53). Catalysed by 3',5'-cyclic-AMP phosphodiesterase: cpdA_2 (Mal52_35360).
  Guanine => GMP. GMP + Diphosphate <=> Guanine + 5-Phospho-alpha-D-ribose 1-diphosphate (R01229, EC 2.4.2.8). Catalysed by hypoxanthine phosphoribosyltransferase: hpt.
  dGMP <=> Deoxyguanosine. dGMP + H2O <=> Deoxyguanosine + Orthophosphate (R01968, EC 3.1.3.5). Catalysed by 5'-nucleotidase: yutF; 5'/3'-nucleotidase: surE_1, surE_2.
  dGMP <=> dGDP. ATP + dGMP <=> ADP + dGDP (R02090, EC 2.7.4.8). Catalysed by guanylate kinase: gmk.
  N6-Succino-2-amino-2'-deoxyadenylate => dZMP. N6-Succino-2-amino-2'-deoxyadenylate <=> dZMP + Fumarate (R12851, EC 4.3.2.2). Catalysed by adenylosuccinate lyase: purB.
  dZMP => dZDP. dZMP + ATP <=> dZDP + ADP (R12852, EC 2.7.4.8). Catalysed by guanylate kinase: gmk.
  dZDP => dZTP. dZDP + ATP <=> dZTP + ADP (R12853, EC 2.7.4.6). Catalysed by nucleoside-diphosphate kinase: ndk.
  Deoxyguanosine <=> Guanine. Deoxyguanosine + Orthophosphate <=> Guanine + 2-Deoxy-D-ribose 1-phosphate (R01969, EC 2.4.2.1). Catalysed by purine-nucleoside phosphorylase: punA.
  GTP => GMP. GTP + H2O <=> GMP + Diphosphate (R00426, EC 3.6.1.9). Catalysed by nucleoside triphosphate diphosphatase: mazG.
  Guanosine 3'-diphosphate 5'-triphosphate <=> Guanosine 3',5'-bis(diphosphate). Guanosine 3'-diphosphate 5'-triphosphate + H2O <=> Guanosine 3',5'-bis(diphosphate) + Orthophosphate (R03409, EC 3.6.1.11, 3.6.1.40). Catalysed by exopolyphosphatase / guanosine-5'-triphosphate,3'-diphosphate pyrophosphatase: ppx (Mal52_36270).
  GTP => 3',5'-Cyclic GMP. GTP <=> 3',5'-Cyclic GMP + Diphosphate (R00434, EC 4.6.1.1). Catalysed by adenylate cyclase: cyaA, cya_2; adenylate cyclase, class 2: Mal52_14370.
  IDP <=> ITP. ATP + IDP <=> ADP + ITP (R00722, EC 2.7.4.6). Catalysed by nucleoside-diphosphate kinase: ndk.
  ITP => IMP. ITP + H2O <=> IMP + Diphosphate (R00720, EC 3.6.1.66, 3.6.1.8). Catalysed by nucleoside triphosphate diphosphatase: mazG.
  ADP-ribose => D-Ribose 5-phosphate. ADP-ribose + H2O <=> AMP + D-Ribose 5-phosphate (R01054, EC 3.6.1.13, 3.6.1.-). Catalysed by ADP-ribose diphosphatase: nudF (Mal52_52510).
  alpha-D-Ribose 1-phosphate <=> D-Ribose 5-phosphate (R01057, EC 5.4.2.2). Catalysed by phosphoglucomutase: pgcA (Mal52_11670).
  dIDP <=> dITP. ATP + dIDP <=> ADP + dITP (R03530, EC 2.7.4.6). Catalysed by nucleoside-diphosphate kinase: ndk.
  3'-AMP => Adenosine. 3'-AMP + H2O <=> Adenosine + Orthophosphate (R01562, EC 3.1.3.6). Catalysed by 5'/3'-nucleotidase: surE_1, surE_2.
  Guanosine 3'-phosphate => Guanosine. Guanosine 3'-phosphate + H2O <=> Guanosine + Orthophosphate (R02148, EC 3.1.3.6). Catalysed by 5'/3'-nucleotidase: surE_1, surE_2.
  Sulfate => Adenylyl sulfate. ATP + Sulfate <=> Diphosphate + Adenylyl sulfate (R00529, EC 2.7.7.4). Catalysed by sulfate adenylyltransferase: sat (Mal52_60740).
  Adenylyl sulfate => 3'-Phosphoadenylyl sulfate. ATP + Adenylyl sulfate <=> ADP + 3'-Phosphoadenylyl sulfate (R00509, EC 2.7.1.25). Catalysed by adenylylsulfate kinase: cysC (Mal52_47200).
  Adenylyl sulfate => P1,P4-Bis(5'-adenosyl)tetraphosphate. Adenylyl sulfate + ATP <=> Sulfate + P1,P4-Bis(5'-adenosyl)tetraphosphate (R01618, EC 2.7.7.53). Catalysed by ATP adenylyltransferase: Mal52_04020.

## Modules complete in this genome
  Adenine ribonucleotide biosynthesis, IMP => ADP,ATP (M00049)
  Guanine ribonucleotide biosynthesis, IMP => GDP,GTP (M00050)
  PRPP biosynthesis, ribose-5P => PRPP (M00005)
  Guanine ribonucleotide degradation, GMP => Urate (M00959)
